Ubiquinone and other terpenoid-quinone biosynthesis - Flavobacterium psychrophilum CSF259-93
KEGG pathway fpc00130
Organism: Flavobacterium psychrophilum CSF259-93 (Prokaryotes > Bacteria > Bacteroidota > Flavobacterium)
Genes are placed on KEGG's reference pathway by orthology. The organism may not use every step.
Class: Metabolism > Metabolism of cofactors and vitamins

Menaquinone biosynthesis, chorismate (+ polyprenyl-PP) => menaquinol (module M00116, partly present)
1) Chorismate <=> Isochorismate (R01717, EC 5.4.4.2). Catalysed by isochorismate synthase: FPSM_01665.
2) Isochorismate => 2-Succinyl-5-enolpyruvyl-6-hydroxy-3-cyclohexene-1-carboxylate. Isochorismate + 2-Oxoglutarate <=> 2-Succinyl-5-enolpyruvyl-6-hydroxy-3-cyclohexene-1-carboxylate + CO2 (R08165, EC 2.2.1.9). Catalysed by 2-succinyl-5-enolpyruvyl-6-hydroxy-3-cyclohexene-1-carboxylate synthase: FPSM_01132.
3) 2-Succinyl-5-enolpyruvyl-6-hydroxy-3-cyclohexene-1-carboxylate => (1R,6R)-6-Hydroxy-2-succinylcyclohexa-2,4-diene-1-carboxylate. Reaction R08166. No gene is listed for this step.
4) (1R,6R)-6-Hydroxy-2-succinylcyclohexa-2,4-diene-1-carboxylate => 2-Succinylbenzoate. Reaction R04031. No gene is listed for this step.
5) 2-Succinylbenzoate => 2-Succinylbenzoyl-CoA. ATP + 2-Succinylbenzoate + CoA <=> AMP + Diphosphate + 2-Succinylbenzoyl-CoA (R04030, EC 6.2.1.26). Catalysed by o-succinylbenzoate---CoA ligase: FPSM_01213.
6) 2-Succinylbenzoyl-CoA <=> 1,4-Dihydroxy-2-naphthoyl-CoA. 2-Succinylbenzoyl-CoA <=> 1,4-Dihydroxy-2-naphthoyl-CoA + H2O (R07263, EC 4.1.3.36). Catalysed by naphthoate synthase: FPSM_01865.
7) 1,4-Dihydroxy-2-naphthoyl-CoA => 1,4-Dihydroxy-2-naphthoate. 1,4-Dihydroxy-2-naphthoyl-CoA + H2O <=> 1,4-Dihydroxy-2-naphthoate + CoA (R07262, EC 3.1.2.28). Catalysed by 1,4-dihydroxy-2-naphthoyl-CoA hydrolase: FPSM_01664.
8) 1,4-Dihydroxy-2-naphthoate + all-trans-Polyprenyl diphosphate => Demethylmenaquinol. all-trans-Polyprenyl diphosphate + 1,4-Dihydroxy-2-naphthoate <=> Demethylmenaquinol + Diphosphate + CO2 (R10757, EC 2.5.1.74). Catalysed by 1,4-dihydroxy-2-naphthoate polyprenyltransferase: FPSM_01864.
9) Demethylmenaquinol => Menaquinol. Demethylmenaquinol + S-Adenosyl-L-methionine <=> Menaquinol + S-Adenosyl-L-homocysteine (R09736, EC 2.1.1.163). Catalysed by demethylmenaquinone methyltransferase / 2-methoxy-6-polyprenyl-1,4-benzoquinol methylase: FPSM_00363.

Further reactions
  2-Methoxy-6-all-trans-polyprenyl-1,4-benzoquinol => 5-Methoxy-2-methyl-3-(all-trans-polyprenyl)benzene-1,4-diol. S-Adenosyl-L-methionine + 2-Methoxy-6-all-trans-polyprenyl-1,4-benzoquinol <=> S-Adenosyl-L-homocysteine + 5-Methoxy-2-methyl-3-(all-trans-polyprenyl)benzene-1,4-diol (R09737, EC 2.1.1.201). Catalysed by demethylmenaquinone methyltransferase / 2-methoxy-6-polyprenyl-1,4-benzoquinol methylase: FPSM_00363.
  3-(4-Hydroxyphenyl)pyruvate => Homogentisate. 3-(4-Hydroxyphenyl)pyruvate + Oxygen <=> Homogentisate + CO2 (R02521, EC 1.13.11.27). Catalysed by 4-hydroxyphenylpyruvate dioxygenase: FPSM_00252.
  2-Polyprenyl-6-methoxy-1,4-benzoquinone + S-Adenosyl-L-methionine <=> 2-Polyprenyl-3-methyl-6-methoxy-1,4-benzoquinone + S-Adenosyl-L-homocysteine (R08774). Catalysed by demethylmenaquinone methyltransferase / 2-methoxy-6-polyprenyl-1,4-benzoquinol methylase: FPSM_00363.
